Pathway: Xylene degradation - Sphingomonas psychrotolerans
KEGG pathway sphc00622
Organism: Sphingomonas psychrotolerans (Prokaryotes > Bacteria > Alphaproteobacteria > Sphingomonas)
Projected from a reference pathway through KEGG orthologs, so not all of it need apply to this organism.
Class: Metabolism > Xenobiotics biodegradation and metabolism

## Xylene degradation, xylene => methylbenzoate (module M00537, partly present)
Step 1: p-Xylene => 4-Methylbenzyl alcohol. Reaction R05288. No gene is listed for this step.
Step 2: 4-Methylbenzyl alcohol => p-Tolualdehyde. 4-Methylbenzyl alcohol + NAD+ <=> p-Tolualdehyde + NADH + H+ (R05282, EC 1.1.1.90). Catalysed by aryl-alcohol dehydrogenase: CVN68_02145.
Step 3: p-Tolualdehyde => Toluate. p-Tolualdehyde + NADP+ + H2O <=> Toluate + NADPH + H+ (R05289, EC 1.2.1.28). Catalysed by benzaldehyde dehydrogenase (NAD): CVN68_17215.
Step 4: New starting compound: o-Xylene => 2-Methylbenzyl alcohol. Reaction R05442. No gene is listed for this step.
Step 5: 2-Methylbenzyl alcohol => 2-Methylbenzaldehyde. 2-Methylbenzyl alcohol + NAD+ <=> 2-Methylbenzaldehyde + NADH + H+ (R05348, EC 1.1.1.90). Catalysed by aryl-alcohol dehydrogenase: CVN68_02145.
Step 6: 2-Methylbenzaldehyde => o-Toluate. 2-Methylbenzaldehyde + NADP+ + H2O <=> o-Toluate + NADPH + H+ (R05663, EC 1.2.1.28). Catalysed by benzaldehyde dehydrogenase (NAD): CVN68_17215.
Step 7: New starting compound: m-Xylene => 3-Methylbenzyl alcohol. Reaction R05443. No gene is listed for this step.
Step 8: 3-Methylbenzyl alcohol => 3-Methylbenzaldehyde. 3-Methylbenzyl alcohol + NAD+ <=> 3-Methylbenzaldehyde + NADH + H+ (R05347, EC 1.1.1.90). Catalysed by aryl-alcohol dehydrogenase: CVN68_02145.
Step 9: 3-Methylbenzaldehyde => m-Methylbenzoate. 3-Methylbenzaldehyde + NADP+ + H2O <=> m-Methylbenzoate + NADPH + H+ (R05664, EC 1.2.1.28). Catalysed by benzaldehyde dehydrogenase (NAD): CVN68_17215.

## Further reactions
* 2-Hydroxy-2,4-pentadienoate => 4-Hydroxy-2-oxopentanoate. 2-Hydroxy-2,4-pentadienoate + H2O <=> 4-Hydroxy-2-oxopentanoate (R02601, EC 4.2.1.80). Catalysed by 2-keto-4-pentenoate hydratase: CVN68_00410.

## Compounds on the reference map, across all species
Pyruvate; Acetyl-CoA; Acetaldehyde; Propanoyl-CoA; Propanal; 2-Hydroxy-2,4-pentadienoate; Toluate; 2,3-Dihydroxytoluene; 4-Hydroxy-2-oxopentanoate; 2-Hydroxy-6-keto-2,4-heptadienoate; p-Cymene; p-Cumic alcohol; 4-Isopropylbenzaldehyde; p-Cumate; cis-2,3-Dihydroxy-2,3-dihydro-p-cumate; 2,3-Dihydroxy-p-cumate; 2-Hydroxy-3-carboxy-6-oxo-7-methylocta-2,4-dienoate; 2-Hydroxy-6-oxo-7-methylocta-2,4-dienoate; 1,6-Dihydroxy-5-methylcyclohexa-2,4-dienecarboxylate; cis-1,2-Dihydroxy-4-methylcyclohexa-3,5-diene-1-carboxylate; 4-Methylcatechol; 1,2-Dihydroxy-6-methylcyclohexa-3,5-dienecarboxylate; p-Xylene; 4-Methylbenzyl alcohol; p-Tolualdehyde; 2-Hydroxy-5-methyl-cis,cis-muconic semialdehyde; 4-Hydroxy-2-oxohexanoic acid; m-Xylene; 3-Methylbenzaldehyde; m-Methylbenzoate; o-Xylene; 2-Methylbenzyl alcohol; 2-Methylbenzaldehyde; o-Toluate; 3-Methylbenzyl alcohol; 2-Hydroxy-5-methyl-cis,cis-muconate; 2-Oxo-5-methyl-cis-muconate; 2-Hydroxy-cis-hex-2,4-dienoate

## Related pathways
* Glycolysis / Gluconeogenesis; Citrate cycle (TCA cycle); Toluene degradation; Propanoate metabolism
